Target: Higd2a
Organism: Mus musculus (translated from human by orthology)
Evidence: text mining, prediction, high-throughput screens or automatic expansion of pathway diagrams; not curated as such by hand
Identifier: Q9CQJ1
Protein name: HIG1 domain family member 2A

Text-mined or predicted regulation:
1. Stat1 regulates transcription of Higd2a [PAZAR, DoRothEA confidence D; PMID 17558387]
2. Transcription factors without a cited paper, each regulates transcription of Higd2a: Ets1, Hnf4a, Spi1 [PAZAR, DoRothEA confidence D]; Max, Myc [ENCODE-proximal]; Six5 [ENCODE-proximal, ReMap, DoRothEA confidence D]; Thap11, Zbtb33 [ReMap, DoRothEA confidence D]; Znf263 [ENCODE-proximal, PAZAR, DoRothEA confidence D]